S-adenosyl-L-methionine biosynthesis in Campylobacter devanensis

Class: Amino-acid biosynthesis. Proteins placed by automatic annotation (unreviewed entries).

Other members. Genes: metK (CIGN_0802, A0A1X9SS86)
